Butanoate metabolism - Mycobacterium hainanense
KEGG pathway mhaf00650
Organism: Mycobacterium hainanense (Prokaryotes > Bacteria > Actinomycetota > Mycobacterium)
Derived from the reference map by orthology, which does not show that the pathway is active here.
Only part of this genome's gene assignments is listed here.
Class: Metabolism > Carbohydrate metabolism

Reactions
- Acetyl-CoA <=> Acetoacetyl-CoA. 2 Acetyl-CoA <=> CoA + Acetoacetyl-CoA (R00238, EC 2.3.1.9). Catalysed by acetyl-CoA C-acetyltransferase: ACEL92_05010, ACEL92_13560.
- 4-Aminobutanoate <=> Succinate semialdehyde. 4-Aminobutanoate + 2-Oxoglutarate <=> Succinate semialdehyde + L-Glutamate (R01648, EC 2.6.1.19). Catalysed by 4-aminobutyrate aminotransferase / (S)-3-amino-2-methylpropionate transaminase / 5-aminovalerate transaminase: gabT (ACEL92_16855).
- Pyruvate => (S)-2-Acetolactate. (S)-2-Acetolactate + CO2 <=> 2 Pyruvate (R00226, EC 2.2.1.6). Catalysed by acetolactate synthase I/II/III large subunit: ACEL92_18860; acetolactate synthase I/III small subunit: ilvN (ACEL92_18855).
- Butanal => Butanoyl-CoA. Butanal + CoA + NAD+ <=> Butanoyl-CoA + NADH + H+ (R01172, EC 1.2.1.10). Catalysed by acetaldehyde dehydrogenase: ACEL92_14140.
